# Protein biosynthesis > ribosome biogenesis > large ribosomal subunit (LSU) > LSU processome > pre-60S ribosomal subunit nuclear export > export factor (ARX1)

Organism: Oryza sativa Japonica Group
Source: MapMan bin assignment (MapMan store resource 541)

Genes assigned to this bin (1):
- LOC4338500 (ERBB-3 BINDING PROTEIN 1)

Identifier: 17.1.2.2.2.2
Parent bin: Protein biosynthesis > ribosome biogenesis > large ribosomal subunit (LSU) > LSU processome > pre-60S ribosomal subunit nuclear export
